Cell cycle organisation > organelle division > plastid division > dynamin-like protein (ARC5)
Panicum hallii, MapMan bin assignment (PLAZA 5.0)

Identifier: 13.6.1.3
Parent bin: Cell cycle organisation > organelle division > plastid division

Genes assigned to this bin (1):
- Pahal.3G048200
